MapMan bin: Cell division > DNA replication > elongation > single-stranded-DNA binding RPA complex > component RPA3
Species: Cucumis sativus
Database: MapMan bin assignment (MapMan store resource 536)
Identifier: 13.1.3.5.3
Parent bin: Cell division > DNA replication > elongation > single-stranded-DNA binding RPA complex

Genes assigned to this bin (2):
- csav3_3g037350
- csav3_5g035370
